One subsystem of EMBL GEMs Acidithiobacillus ferrooxidans ATCC 23270, a genome-scale metabolic model of Acidithiobacillus ferrooxidans ATCC 23270: 4 reactions and 2 genes.
The model file names no subsystems; reactions are grouped by the subsystem or pathway that their identifiers have in BiGG, VMH, KEGG or MetaCyc, so a group may be only a fragment of its pathway.

reaction | equation | compartment | EC | gene rule | PMID
Nicotinate-mononucleotide adenylyltransferase | ATP + Deamino-NAD+ + L-Glutamine + H2O -> AMP + L-Glutamate + H+ + NAD+ + Diphosphate | cytosol | 6.3.5.1 | AFE_RS02020 [WP_012536132_1] | -
Nicotinamide ribonucleotide phosphohydrolase | H2O + NMN -> Phosphate + N Ribosylnicotinamide C11H15N2O5 | cytosol | 3.1.3.5 | sucC [WP_009564695_1] | -
Nicotinate D-ribonucleotide synthase (ATP) | ATP + Nicotinate D-ribonucleoside -> ADP + H+ + Nicotinate D-ribonucleotide | cytosol | 2.7.1.173 | sucC [WP_009564695_1] | -
5'-nucleotidase | H2O + Nicotinate D-ribonucleotide -> Phosphate + Nicotinate D-ribonucleoside | cytosol | 3.1.3.5 | - | -

Genes: AFE_RS02020, sucC

Subsystem: NAD Metabolism